Organism: Homo sapiens

Components:
CIBAR1 (CBY1-interacting BAR domain-containing protein 1, UniProt A1XBS5)
LYPD3 (Ly6/PLAUR domain-containing protein 3, UniProt O95274)
TMC4 (Voltage-gated chloride channel TMC4, UniProt Q7Z404)
DNAJC22 (DnaJ homolog subfamily C member 22, UniProt Q8N4W6)
ULBP2 (UL16-binding protein 2, UniProt Q9BZM5)
TMEM245 (Transmembrane protein 245, UniProt Q9H330)

hu.MAP: huMAP3_04991.1
Evidence: machine learning method evidence used in automatic assertion (ECO:0008004)

Complex: Predicted complex CIBAR1-DNAJC22-LYPD3-TMC4 and others
Complex Portal accession: CPX-24115